Phosphotransferase system (PTS) - Klebsiella variicola DSM 15968
KEGG pathway kvq02060
Organism: Klebsiella variicola DSM 15968 (Prokaryotes > Bacteria > Enterobacteria > Klebsiella)
The steps and any description are KEGG's general ones. This genome's genes are matched to them by orthology.
Class: Environmental Information Processing > Membrane transport

[Interactions and regulation (reference wiring, genes placed by orthology)]
SP68_07895 [ptsI] activates SP68_07890 [ptsH]/SP68_11880 [ptsH] by phosphorylation.
SP68_07890 [ptsH]/SP68_11880 [ptsH] activates the complex of SP68_07900 [crr] + SP68_24035 [ptsG], SP68_22055 [nagE], the complex of SP68_00965 [malX] + SP68_07900 [crr], SP68_21070 [scrA], SP68_02420 [bglF]/SP68_06835 [bglF], the complex of SP68_09440 [ascF] + SP68_07900 [crr], the complex of SP68_17350 [treB] + SP68_07900 [crr], the complex of SP68_14445 [murP] + SP68_07900 [crr], the complex of SP68_07620 [celB] group (SP68_07620 [celB], SP68_09545 [celB], SP68_09555 [celB], SP68_10380 [celB], SP68_14505 [celB], SP68_18265 [celB], SP68_25175 [celB]) + SP68_02395 [celA] group (SP68_02395 [celA], SP68_07625 [celA], SP68_09550 [celA], SP68_14500 [celA], SP68_15965 [celA], SP68_25170 [celA]) + SP68_07615 [celC] group (SP68_07615 [celC], SP68_09560 [celC], SP68_14510 [celC], SP68_15960 [celC], SP68_25180 [celC]), SP68_01920 [cmtB]/SP68_13875 [mtlA], the complex of SP68_05365 [manZ] + SP68_05360 [manY] + SP68_05355 [manX], the complex of SP68_16135 [sorM] + SP68_16140 [sorA] + SP68_16145 [sorB] + SP68_16150 [sorF], the complex of srlE + SP68_09360 [srlB]/SP68_24160 [srlB] + srlA, the complex of SP68_11895 [gatB] + SP68_11900 [gatC] + SP68_11890 [gatA], the complex of SP68_15090 [ulaA]/SP68_17035 [ulaA]/SP68_20235 [ulaA] + SP68_15105 [ulaC]/SP68_17045 [ulaC]/SP68_20245 [ulaC] + SP68_15085 [ulaB]/SP68_17040 [ulaB]/SP68_20240 [ulaB] and the complex of SP68_18190 [gfrD] + SP68_18185 [gfrC] + SP68_18180 [gfrB] + SP68_18175 [gfrA] by phosphorylation.
The complex of SP68_07900 [crr] + SP68_24035 [ptsG] is linked to D-Glucose 6-phosphate (relation type not given).
The complex of SP68_05365 [manZ] + SP68_05360 [manY] + SP68_05355 [manX] is linked to D-Mannose 6-phosphate (relation type not given).
SP68_22055 [nagE] is linked to N-Acetyl-D-glucosamine 6-phosphate (relation type not given).
The complex of SP68_00965 [malX] + SP68_07900 [crr] is linked to Maltose 6'-phosphate/D-Glucose 6-phosphate (relation type not given).
The complex of SP68_18190 [gfrD] + SP68_18185 [gfrC] + SP68_18180 [gfrB] + SP68_18175 [gfrA] is linked to Fructoselysine 6-phosphate/Glucoselysine-6-phosphate (relation type not given).
The complex of SP68_16135 [sorM] + SP68_16140 [sorA] + SP68_16145 [sorB] + SP68_16150 [sorF] is linked to Sorbose 1-phosphate (relation type not given).
SP68_02420 [bglF]/SP68_06835 [bglF] is linked to Arbutin 6-phosphate/Salicin 6-phosphate (relation type not given).
SP68_21070 [scrA] is linked to Sucrose 6-phosphate (relation type not given).
The complex of SP68_09440 [ascF] + SP68_07900 [crr] is linked to Arbutin 6-phosphate/Salicin 6-phosphate/6-Phospho-beta-D-glucosyl-(1,4)-D-glucose (relation type not given).
The complex of SP68_14445 [murP] + SP68_07900 [crr] is linked to N-Acetylmuramic acid 6-phosphate (relation type not given).
The complex of SP68_17350 [treB] + SP68_07900 [crr] is linked to alpha,alpha'-Trehalose 6-phosphate (relation type not given).
The complex of SP68_11895 [gatB] + SP68_11900 [gatC] + SP68_11890 [gatA] is linked to Galactitol 1-phosphate (relation type not given).
The complex of srlE + SP68_09360 [srlB]/SP68_24160 [srlB] + srlA is linked to Sorbitol 6-phosphate (relation type not given).
SP68_01920 [cmtB]/SP68_13875 [mtlA] is linked to D-Mannitol 1-phosphate (relation type not given).
The complex of SP68_15090 [ulaA]/SP68_17035 [ulaA]/SP68_20235 [ulaA] + SP68_15105 [ulaC]/SP68_17045 [ulaC]/SP68_20245 [ulaC] + SP68_15085 [ulaB]/SP68_17040 [ulaB]/SP68_20240 [ulaB] is linked to L-Ascorbate 6-phosphate (relation type not given).
The complex of SP68_07620 [celB] group + SP68_02395 [celA] group + SP68_07615 [celC] group is linked to N,N'-Diacetylchitobiose 6'-phosphate/6-Phospho-beta-D-glucosyl-(1,4)-D-glucose (relation type not given).
SP68_07895 [ptsI] activates SP68_06960 [fruB]/SP68_07890 [ptsH]/SP68_11880 [ptsH] by phosphorylation.
SP68_06960 [fruB]/SP68_07890 [ptsH]/SP68_11880 [ptsH] activates SP68_06950 [fruA]/SP68_11875 [fruA] by phosphorylation.
D-Glucose is linked to the complex of SP68_07900 [crr] + SP68_24035 [ptsG] (relation type not given).
D-Mannose is linked to the complex of SP68_05365 [manZ] + SP68_05360 [manY] + SP68_05355 [manX] (relation type not given).
SP68_06955 [fruK] is linked to beta-D-Fructose 1,6-bisphosphate (relation type not given).
N-Acetyl-D-glucosamine is linked to SP68_22055 [nagE] (relation type not given).
Maltose/D-Glucose is linked to the complex of SP68_00965 [malX] + SP68_07900 [crr] (relation type not given).
Sorbose is linked to the complex of SP68_16135 [sorM] + SP68_16140 [sorA] + SP68_16145 [sorB] + SP68_16150 [sorF] (relation type not given).
Fructoselysine/Glucoselysine is linked to the complex of SP68_18190 [gfrD] + SP68_18185 [gfrC] + SP68_18180 [gfrB] + SP68_18175 [gfrA] (relation type not given).
SP68_10315 [ptsP] activates SP68_12235 [ptsO] by phosphorylation.
SP68_12235 [ptsO] activates SP68_12225 [ptsN] by phosphorylation.
Sucrose is linked to SP68_21070 [scrA] (relation type not given).
Arbutin/Salicin is linked to SP68_02420 [bglF]/SP68_06835 [bglF] (relation type not given).
Arbutin/Salicin/Cellobiose is linked to the complex of SP68_09440 [ascF] + SP68_07900 [crr] (relation type not given).
Nitrogen is linked to SP68_12225 [ptsN] (relation type not given).
alpha,alpha-Trehalose is linked to the complex of SP68_17350 [treB] + SP68_07900 [crr] (relation type not given).
N-Acetylmuramate is linked to the complex of SP68_14445 [murP] + SP68_07900 [crr] (relation type not given).
D-Sorbitol is linked to the complex of srlE + SP68_09360 [srlB]/SP68_24160 [srlB] + srlA (relation type not given).
Galactitol is linked to the complex of SP68_11895 [gatB] + SP68_11900 [gatC] + SP68_11890 [gatA] (relation type not given).
Mannitol is linked to SP68_01920 [cmtB]/SP68_13875 [mtlA] (relation type not given).
Ascorbate is linked to the complex of SP68_15090 [ulaA]/SP68_17035 [ulaA]/SP68_20235 [ulaA] + SP68_15105 [ulaC]/SP68_17045 [ulaC]/SP68_20245 [ulaC] + SP68_15085 [ulaB]/SP68_17040 [ulaB]/SP68_20240 [ulaB] (relation type not given).
Cellobiose/Chitobiose is linked to the complex of SP68_07620 [celB] group + SP68_02395 [celA] group + SP68_07615 [celC] group (relation type not given).

[Genes]
SP68_07895: phosphoenolpyruvate--protein phosphotransferase [K08483; EC 2.7.3.9]
SP68_07890: PTS sugar transporter [K02784]
SP68_11880: PTS fructose transporter subunit IIA [K02784]
SP68_07900: PTS glucose transporter subunit IIA [K02777; EC 2.7.1.-]
SP68_24035: PTS glucose transporter subunit IIBC [K02779; EC 2.7.1.199]
SP68_22055: PTS N-acetyl glucosamine transporter subunit IIABC [K02804; EC 2.7.1.193]
SP68_00965: PTS sugar transporter subunit IIBC [K02791; EC 2.7.1.199, 2.7.1.208]
SP68_21070: PTS sucrose transporter subunit IIBC [K02810; EC 2.7.1.211]
SP68_02420: PTS beta-glucoside transporter subunit EIIBCA [K02757; EC 2.7.1.-]
SP68_06835: PTS beta-glucoside transporter subunit IIABC [K02757; EC 2.7.1.-]
SP68_09440: PTS cellobiose/arbutin/salicin transporter subunit IIBC [K02753; EC 2.7.1.-]
SP68_01935: PTS glucose transporter subunit IIBC [K02750; EC 2.7.1.208, 2.7.1.-]
SP68_14270: PTS glucose transporter subunit IIBC [K02750; EC 2.7.1.208, 2.7.1.-]
SP68_14625: PTS alpha-glucoside transporter subunit IICB [K02750; EC 2.7.1.208, 2.7.1.-]
SP68_17350: PTS trehalose transporter subunit IIBC [K02819; EC 2.7.1.201]
SP68_14445: PTS N-acetylmuramic acid transporter subunits IIBC [K11192; EC 2.7.1.192]
SP68_01920: PTS sugar transporter subunit IIA [K02798; EC 2.7.1.197]
SP68_13875: PTS mannitol transporter subunit IICBA [K02800; EC 2.7.1.197]
SP68_07615: PTS cellobiose transporter subunit IIA [K02759; EC 2.7.1.196, 2.7.1.205]
SP68_09560: molecular chaperone TorD [K02759; EC 2.7.1.196, 2.7.1.205]
SP68_14510: molecular chaperone TorD [K02759; EC 2.7.1.196, 2.7.1.205]
SP68_15960: PTS lactose transporter subunit IIA [K02759; EC 2.7.1.196, 2.7.1.205]
SP68_25180: PTS N N'-diacetylchitobiose transporter subunit IIA [K02759; EC 2.7.1.196, 2.7.1.205]
SP68_02395: PTS cellobiose transporter subunit IIB [K02760; EC 2.7.1.196, 2.7.1.205]
SP68_07625: PTS sugar transporter subunit IIB [K02760; EC 2.7.1.196, 2.7.1.205]
SP68_09550: PTS sugar transporter subunit IIB [K02760; EC 2.7.1.196, 2.7.1.205]
SP68_14500: PTS sugar transporter subunit IIB [K02760; EC 2.7.1.196, 2.7.1.205]
SP68_15965: PTS sugar transporter subunit IIB [K02760; EC 2.7.1.196, 2.7.1.205]
SP68_25170: PTS sugar transporter subunit IIB [K02760; EC 2.7.1.196, 2.7.1.205]
SP68_07620: PTS cellobiose transporter subunit IIC [K02761]
SP68_09545: PTS cellobiose transporter subunit IIC [K02761]
SP68_09555: PTS cellobiose transporter subunit IIC [K02761]
SP68_10380: PTS lactose transporter subunit IIC [K02761]
SP68_14505: PTS cellobiose transporter subunit IIC [K02761]
SP68_18265: PTS cellobiose transporter subunit IIC [K02761]
SP68_25175: PTS N,N'-diacetylchitobiose transporter subunit IIC [K02761]
SP68_05355: PTS mannose transporter subunit IIAB [K02794; EC 2.7.1.191]
SP68_05360: PTS mannose/fructose/sorbose transporter subunit IIC [K02795]
SP68_05365: PTS mannose transporter subunit IID [K02796]
SP68_18175: PTS sugar transporter [K19506; EC 2.7.1.-]
SP68_18180: PTS sugar transporter [K19507; EC 2.7.1.-]
SP68_18185: PTS sugar transporter [K19508]
SP68_18190: PTS mannose transporter subunit IID [K19509]
SP68_16150: PTS sorbose transporter subunit IIA [K02812; EC 2.7.1.206]
SP68_16145: PTS fructose transporter subunit IIB [K02813; EC 2.7.1.206]
SP68_16140: PTS mannose/fructose/sorbose transporter subunit IIC [K02814]
SP68_16135: PTS mannose transporter subunit IID [K02815]
SP68_09360: PTS glucitol/sorbitol transporter subunit IIA [K02781; EC 2.7.1.198]
SP68_24160: PTS fructose transporter subunit IIA [K02781; EC 2.7.1.198]
srlE (SP68_09355): PTS glucitol/sorbitol transporter subunit IIB [K02782; EC 2.7.1.198]
srlA (SP68_09350): PTS glucitol/sorbitol transporter subunit IIC [K02783]
SP68_11890: PTS galactitol transporter subunit IIA [K02773; EC 2.7.1.200]
SP68_11895: PTS galactitol transporter subunit IIB [K02774; EC 2.7.1.200]
SP68_11900: PTS galactitol transporter subunit IIC [K02775]
SP68_15105: PTS fructose transporter subunit IIA [K02821; EC 2.7.1.194]
SP68_17045: PTS ascorbate-specific transporter subunit IIA [K02821; EC 2.7.1.194]
SP68_20245: PTS sugar transporter subunit IIA [K02821; EC 2.7.1.194]
SP68_15085: PTS lactose transporter subunit IIB [K02822; EC 2.7.1.194]
SP68_17040: PTS L-ascorbate transporter subunit IIB [K02822; EC 2.7.1.194]
SP68_20240: PTS mannose transporter subunit IIA [K02822; EC 2.7.1.194]
SP68_15090: PTS ascorbate transporter subunit IIC [K03475]
SP68_17035: PTS ascorbate transporter subunit IIC [K03475]
SP68_20235: PTS ascorbate transporter subunit IIC [K03475]
SP68_06960: bifunctional PTS fructose transporter subunit IIA/HPr protein [K11183; EC 2.7.1.202]
SP68_06950: PTS fructose transporter subunit IIBC [K02770; EC 2.7.1.202]
SP68_11875: PTS fructose transporter subunit IIC [K02770; EC 2.7.1.202]
SP68_06955: 1-phosphofructokinase [K00882; EC 2.7.1.56]
SP68_10315: phosphoenolpyruvate--protein phosphotransferase PtsP [K08484; EC 2.7.3.9]
SP68_12235: phosphohistidinoprotein-hexose phosphotransferase [K08485]
SP68_12225: PTS IIA-like nitrogen-regulatory protein PtsN [K02806; EC 2.7.1.-]
